4-aminobutanoate degradation in Lottia gigantea

Class: Amino-acid degradation. Proteins placed by automatic annotation (unreviewed entries).

Member: succinate-semialdehyde dehydrogenase (NAD(+)) (EC 1.2.1.24); succinate-semialdehyde dehydrogenase [NAD(P)(+)] (EC 1.2.1.16). Genes: LOTGIDRAFT_209552 (V3ZIS1)
  succinate semialdehyde + NAD(+) + H2O = succinate + NADH + 2 H(+) [RHEA:13217]
